Aromatic amino acid biosynthesis in Tepidibacter 8C15b

Genome GCF_934924865.1 (Clostridia); 18 of 23 orthologous groups present.

- AroGA, 3-deoxy-D-arabino-heptulosonate 7-phosphate (DAHP) synthase (COG2876; EC 2.5.1.54): M2214_RS09115 (WP_248484810.1, 250 aa), M2214_RS09805 (WP_248476900.1, 337 aa)
  D-erythrose 4-phosphate + phosphoenolpyruvate + H2O = 7-phospho-2-dehydro-3-deoxy-D-arabino-heptonate + phosphate
- AroB, 3-dehydroquinate synthetase (COG0337; EC 4.2.3.4): M2214_RS04620 (WP_248483282.1, 345 aa), M2214_RS09795 (WP_248476895.1, 354 aa)
  7-phospho-2-dehydro-3-deoxy-D-arabino-heptonate = 3-dehydroquinate + phosphate
- AroQ, 3-dehydroquinate dehydratase (COG0757; EC 4.2.1.10): M2214_RS05640 (WP_248483657.1, 147 aa), M2214_RS09765 (WP_248476871.1, 143 aa)
  3-dehydroquinate = 3-dehydroshikimate + H2O
- AroE, Shikimate 5-dehydrogenase (COG0169; EC 1.1.1.25): M2214_RS05600 (WP_248483641.1, 291 aa), M2214_RS09775 (WP_248476875.1, 276 aa)
  shikimate + NADP(+) = 3-dehydroshikimate + NADPH + H(+)
- AroK, Shikimate kinase (COG0703; EC 2.7.1.71): M2214_RS05635 (WP_248483655.1, 170 aa), M2214_RS09770 (WP_248476873.1, 166 aa)
  shikimate + ATP = 3-phosphoshikimate + ADP + H(+)
- AroA, 5-enolpyruvylshikimate-3-phosphate synthase (COG0128; EC 2.5.1.19): M2214_RS04625 (WP_248483284.1, 425 aa), M2214_RS09790 (WP_248476893.1, 433 aa)
  3-phosphoshikimate + phosphoenolpyruvate = 5-O-(1-carboxyvinyl)-3-phosphoshikimate + phosphate
- AroC, Chorismate synthase (COG0082; EC 4.2.3.5): M2214_RS04615 (WP_248483279.1, 394 aa), M2214_RS09785 (WP_248476879.1, 366 aa)
  5-O-(1-carboxyvinyl)-3-phosphoshikimate = chorismate + phosphate
- PheA, Chorismate mutase (COG1605; EC 5.4.99.5): M2214_RS09780 (WP_248476877.1, 382 aa)
  chorismate = prephenate
- AroH, Chorismate mutase AroH (COG4401; EC 5.4.99.5): M2214_RS09265 (WP_248476548.1, 127 aa)
  chorismate = prephenate
- PheA2, Prephenate dehydratase (COG0077; EC 4.2.1.51): M2214_RS09780 (WP_248476877.1, 382 aa)
  prephenate + H(+) = 3-phenylpyruvate + CO2 + H2O
- TyrA, Prephenate dehydrogenase (COG0287; EC 1.3.1.12): M2214_RS09800 (WP_248476897.1, 282 aa)
  prephenate + NAD(+) = 3-(4-hydroxyphenyl)pyruvate + CO2 + NADH
- TrpE, Anthranilate/para-aminobenzoate synthases component I (COG0147): M2214_RS09150 (WP_248476451.1, 449 aa), M2214_RS09755 (WP_248476867.1, 489 aa)
- PabA, Anthranilate/para-aminobenzoate synthase component II (glutamine amidotransferase) (COG0512): M2214_RS09155 (WP_248476453.1, 192 aa), M2214_RS09750 (WP_248476858.1, 187 aa)
- TrpD, Anthranilate phosphoribosyltransferase glycosyltransferase domain (COG0547; EC 2.4.2.18): M2214_RS09745 (WP_248476856.1, 339 aa)
  N-(5-phospho-beta-D-ribosyl)anthranilate + diphosphate = 5-phospho-alpha-D-ribose 1-diphosphate + anthranilate
- TrpF, Phosphoribosylanthranilate isomerase (COG0135; EC 5.3.1.24): M2214_RS09735 (WP_248476852.1, 200 aa)
  N-(5-phospho-beta-D-ribosyl)anthranilate = 1-(2-carboxyphenylamino)-1-deoxy-D-ribulose 5-phosphate
- TrpC, Indole-3-glycerol phosphate synthase (COG0134; EC 4.1.1.48): M2214_RS09740 (WP_248476854.1, 258 aa)
  1-(2-carboxyphenylamino)-1-deoxy-D-ribulose 5-phosphate + H(+) = (1S,2R)-1-C-(indol-3-yl)glycerol 3-phosphate + CO2 + H2O
- TrpA, Tryptophan synthase alpha chain (COG0159; EC 4.2.1.20): M2214_RS09725 (WP_248476850.1, 264 aa)
  (1S,2R)-1-C-(indol-3-yl)glycerol 3-phosphate + L-serine = D-glyceraldehyde 3-phosphate + L-tryptophan + H2O
- TrpB, Tryptophan synthase beta chain (COG0133; EC 4.2.1.20): M2214_RS09730 (WP_248484813.1, 395 aa)
  (1S,2R)-1-C-(indol-3-yl)glycerol 3-phosphate + L-serine = D-glyceraldehyde 3-phosphate + L-tryptophan + H2O
Not found in this genome: AroG1 (COG0722), AroG2 (COG3200), AroD (COG0710), AroK2 (COG1685), TrpB2 (COG1350)
